EMBL GEMs Mycobacterium aurum NCTC 10437: Anaplerotic Reactions
Organism: Mycobacterium aurum NCTC 10437
8 reactions and 7 genes.
The model file names no subsystems; reactions are grouped by the subsystem or pathway that their identifiers have in BiGG, VMH, KEGG or MetaCyc, so a group may be only a fragment of its pathway.

- Isocitrate -> Glyoxylate + Succinate in the cytosol. Isocitrate lyase (EC 4.1.3.1), encoded by WP_048632325.1.
- Acetyl-CoA + Glyoxylate + H2O -> CoA + H+ + L-Malate in the cytosol. Malate synthase (EC 2.3.3.9), encoded by WP_048631072.1.
- L-Malate + NAD+ -> CO2 + NADH + Pyruvate in the cytosol. Malic enzyme (NAD) (EC 1.1.1.39), encoded by WP_048633411.1.
- L-Malate + NADP+ -> CO2 + NADPH + Pyruvate in the cytosol. Malic enzyme (NADP) (EC 1.1.1.40), encoded by WP_048633411.1.
- H2O + Diphosphate -> H+ + 2 Phosphate in the cytosol. Inorganic diphosphatase (EC 3.6.1.1), encoded by WP_048632885.1 or WP_048635522.1.
- H2O + Inorganic triphosphate -> H+ + Phosphate + Diphosphate in the cytosol. Inorganic triphosphatase (EC 3.6.1.25), encoded by WP_048632885.1.
- CO2 + H2O + Phosphoenolpyruvate -> H+ + Oxaloacetate + Phosphate in the cytosol. Phosphoenolpyruvate carboxylase (EC 4.1.1.31), encoded by WP_048631358.1.
- ATP + Oxaloacetate -> ADP + CO2 + Phosphoenolpyruvate in the cytosol. Phosphoenolpyruvate carboxykinase (EC 4.1.1.49), encoded by WP_048632645.1.